Pathway: Pantothenate and CoA biosynthesis - Acinetobacter calcoaceticus
KEGG pathway acal00770
Organism: Acinetobacter calcoaceticus (Prokaryotes > Bacteria > other Gammaproteobacteria > Acinetobacter)
The steps and any description are KEGG's general ones. This genome's genes are matched to them by orthology.
Class: Metabolism > Metabolism of cofactors and vitamins

## Coenzyme A biosynthesis, pantothenate => CoA (module M00120, complete in this genome)
1) Pantothenate => D-4'-Phosphopantothenate. ATP + Pantothenate <=> ADP + D-4'-Phosphopantothenate (R03018, EC 2.7.1.33). Catalysed by type III pantothenate kinase: BUM88_03770.
2) D-4'-Phosphopantothenate => (R)-4'-Phosphopantothenoyl-L-cysteine. CTP + D-4'-Phosphopantothenate + L-Cysteine <=> CMP + Diphosphate + (R)-4'-Phosphopantothenoyl-L-cysteine (R04231, EC 6.3.2.5). Catalysed by phosphopantothenoylcysteine decarboxylase / phosphopantothenate---cysteine ligase: BUM88_16770.
3) (R)-4'-Phosphopantothenoyl-L-cysteine => Pantetheine 4'-phosphate. (R)-4'-Phosphopantothenoyl-L-cysteine <=> Pantetheine 4'-phosphate + CO2 (R03269, EC 4.1.1.36). Catalysed by phosphopantothenoylcysteine decarboxylase / phosphopantothenate---cysteine ligase: BUM88_16770.
4) Pantetheine 4'-phosphate <=> Dephospho-CoA. ATP + Pantetheine 4'-phosphate <=> Diphosphate + Dephospho-CoA (R03035, EC 2.7.7.3). Catalysed by pantetheine-phosphate adenylyltransferase: BUM88_04015.
5) Dephospho-CoA => CoA. ATP + Dephospho-CoA <=> ADP + CoA (R00130, EC 2.7.1.24). Catalysed by dephospho-CoA kinase: BUM88_01560.

## Pantothenate biosynthesis, valine/L-aspartate => pantothenate (module M00119, partly present)
1) L-Valine <=> 3-Methyl-2-oxobutanoic acid. L-Valine + 2-Oxoglutarate <=> 3-Methyl-2-oxobutanoic acid + L-Glutamate (R01214, EC 2.6.1.42). Catalysed by branched-chain amino acid aminotransferase: BUM88_16690.
2) 3-Methyl-2-oxobutanoic acid => 2-Dehydropantoate. 5,10-Methylenetetrahydrofolate + 3-Methyl-2-oxobutanoic acid + H2O <=> Tetrahydrofolate + 2-Dehydropantoate (R01226, EC 2.1.2.11). Catalysed by 3-methyl-2-oxobutanoate hydroxymethyltransferase: BUM88_02870.
3) 2-Dehydropantoate <=> (R)-Pantoate. Reaction R02472. No gene is listed for this step.
4) New starting compound: L-Aspartate => beta-Alanine. L-Aspartate <=> beta-Alanine + CO2 (R00489, EC 4.1.1.11). Catalysed by aspartate 1-decarboxylase: BUM88_03930.
5) (R)-Pantoate + beta-Alanine => Pantothenate. ATP + (R)-Pantoate + beta-Alanine <=> AMP + Diphosphate + Pantothenate (R02473, EC 6.3.2.1). Catalysed by pantoate--beta-alanine ligase: BUM88_02875.

## Further reactions
Pantetheine 4'-phosphate <=> Dephospho-CoA. Dephospho-CoA + H2O <=> Pantetheine 4'-phosphate + AMP (R03036, EC 3.6.1.9). Catalysed by nucleoside triphosphate diphosphatase: BUM88_02850.
CoA + Apo-[acyl-carrier protein] => Acyl-carrier protein + Adenosine 3',5'-bisphosphate. CoA + Apo-[acyl-carrier protein] <=> Adenosine 3',5'-bisphosphate + Acyl-carrier protein (R01625, EC 2.7.8.-). Catalysed by 4'-phosphopantetheinyl transferase: BUM88_00570, BUM88_02595.
Pyruvate => (S)-2-Acetolactate. (S)-2-Acetolactate + CO2 <=> 2 Pyruvate (R00226, EC 2.2.1.6). Catalysed by acetolactate synthase I/II/III large subunit: BUM88_04615, BUM88_02665; acetolactate synthase I/III small subunit: BUM88_02670.
(S)-2-Acetolactate => (R)-2,3-Dihydroxy-3-methylbutanoate. (R)-2,3-Dihydroxy-3-methylbutanoate + NADP+ <=> (S)-2-Acetolactate + NADPH + H+ (R04439, EC 1.1.1.86). Catalysed by ketol-acid reductoisomerase: BUM88_02675.
(R)-2,3-Dihydroxy-3-methylbutanoate => 3-Methyl-2-oxobutanoic acid. (R)-2,3-Dihydroxy-3-methylbutanoate <=> 3-Methyl-2-oxobutanoic acid + H2O (R04441, EC 4.2.1.9). Catalysed by dihydroxy-acid dehydratase: BUM88_19465.
Pantetheine => Pantetheine 4'-phosphate. ATP + Pantetheine <=> ADP + Pantetheine 4'-phosphate (R02971, EC 2.7.1.33). Catalysed by type III pantothenate kinase: BUM88_03770.
N-((R)-Pantothenoyl)-L-cysteine => (R)-4'-Phosphopantothenoyl-L-cysteine. ATP + N-((R)-Pantothenoyl)-L-cysteine <=> ADP + (R)-4'-Phosphopantothenoyl-L-cysteine (R04391, EC 2.7.1.33). Catalysed by type III pantothenate kinase: BUM88_03770.

## Modules complete in this genome
Valine/isoleucine biosynthesis, pyruvate => valine / 2-oxobutanoate => isoleucine (M00019)
Coenzyme A biosynthesis, pantothenate => CoA (M00120)
